A KEGG organism pathway
Organism: Borreliella yangtzensis (Prokaryotes > Bacteria > Spirochaetota > Borreliella)
The steps and any description are KEGG's general ones. This genome's genes are matched to them by orthology.

Genes:
- QIA34_01240: AMP-binding protein [K01897; EC 6.2.1.3]
- QIA34_03515: AMP-binding protein [K01897; EC 6.2.1.3]
- mvk (QIA34_04025): mevalonate kinase [K00869; EC 2.7.1.36]
- QIA34_01305: superoxide dismutase [K04564; EC 1.15.1.1]

Name of this pathway: Peroxisome - Borreliella yangtzensis
KEGG pathway byn04146
Class: Cellular Processes > Transport and catabolism

Peroxisomes are essential organelles that play a key role in redox signalling and lipid homeostasis. They contribute to many crucial metabolic processes such as fatty acid oxidation, biosynthesis of ether lipids and free radical detoxification. The biogenesis of peroxisomes starts with the early peroxins PEX3, PEX16 and PEX19 and proceeds via several steps. The import of membrane proteins into peroxisomes needs PEX19 for recognition, targeting and insertion via docking at PEX3. Matrix proteins in the cytosol are recognized by peroxisomal targeting signals (PTS) and transported to the docking complex at the peroxisomal membrane. Peroxisomes' deficiencies lead to severe and often fatal inherited peroxisomal disorders (PD). PDs are usually classified in two groups. The first group is disorders of peroxisome biogenesis which include Zellweger syndrome, and the second group is single peroxisomal enzyme deficiencies.
